Citrate cycle (TCA cycle) - Gadus morhua (Atlantic cod)
KEGG pathway gmh00020
Organism: Gadus morhua (Atlantic cod) (Eukaryotes > Animals > Fishes > other Teleostei)
Projected from a reference pathway through KEGG orthologs, so not all of it need apply to this organism.
Class: Metabolism > Carbohydrate metabolism

[Citrate cycle, second carbon oxidation, 2-oxoglutarate => oxaloacetate (module M00011, complete in this genome)]
1) 2-Oxoglutarate + Enzyme N6-(lipoyl)lysine => [Dihydrolipoyllysine-residue succinyltransferase] S-succinyldihydrolipoyllysine. Reaction R00621 then R03316 or R01700. No gene is listed for this step.
2) [Dihydrolipoyllysine-residue succinyltransferase] S-succinyldihydrolipoyllysine <=> Succinyl-CoA + Enzyme N6-(dihydrolipoyl)lysine. Reaction R02570. No gene is listed for this step.
3) Enzyme N6-(dihydrolipoyl)lysine <=> Enzyme N6-(lipoyl)lysine. Enzyme N6-(dihydrolipoyl)lysine + NAD+ <=> Enzyme N6-(lipoyl)lysine + NADH + H+ (R07618, EC 1.8.1.4). Catalysed by dihydrolipoyl dehydrogenase: dld (115550926).
4) Succinyl-CoA <=> Succinate. GTP + Succinate + CoA <=> GDP + Orthophosphate + Succinyl-CoA (R00432, EC 6.2.1.4). Catalysed by succinyl-CoA synthetase alpha subunit: suclg1 (115539954); succinyl-CoA synthetase beta subunit: sucla2 (115532787), suclg2 (115557005). Alternatively: ITP + Succinate + CoA <=> IDP + Orthophosphate + Succinyl-CoA (R00727, EC 6.2.1.4). Catalysed by succinyl-CoA synthetase alpha subunit: suclg1; succinyl-CoA synthetase beta subunit: sucla2, suclg2.
5) Succinate <=> Fumarate. Quinone + Succinate <=> Hydroquinone + Fumarate (R02164, EC 1.3.5.1). Catalysed by succinate dehydrogenase (ubiquinone) flavoprotein subunit: sdha (115554666); succinate dehydrogenase (ubiquinone) iron-sulfur subunit: sdhb (115557454); succinate dehydrogenase (ubiquinone) cytochrome b560 subunit: sdhc (115548247); succinate dehydrogenase (ubiquinone) membrane anchor subunit: sdhdb (115561420).
6) Fumarate <=> (S)-Malate. (S)-Malate <=> Fumarate + H2O (R01082, EC 4.2.1.2). Catalysed by fumarate hydratase, class II: fh (115531325).
7) (S)-Malate <=> Oxaloacetate. (S)-Malate + NAD+ <=> Oxaloacetate + NADH + H+ (R00342, EC 1.1.1.37). Catalysed by malate dehydrogenase: 115540949, mdh1ab (115560000).

[Citrate cycle, first carbon oxidation, oxaloacetate => 2-oxoglutarate (module M00010, complete in this genome)]
1) Oxaloacetate + Acetyl-CoA <=> Citrate. Citrate + CoA <=> Acetyl-CoA + H2O + Oxaloacetate (R00351, EC 2.3.3.1). Catalysed by citrate synthase: cs (115540903).
2) Citrate <=> Isocitrate. Reaction R01325 then R01900 or R01324. No gene is listed for this step.
3) Isocitrate => 2-Oxoglutarate. Isocitrate + NADP+ <=> Oxalosuccinate + NADPH + H+ (R01899, EC 1.1.1.42). Catalysed by isocitrate dehydrogenase: idh2 (115550656). Then: Oxalosuccinate <=> 2-Oxoglutarate + CO2 (R00268, EC 1.1.1.42). Catalysed by isocitrate dehydrogenase: idh2. Alternatively: Isocitrate + NADP+ <=> 2-Oxoglutarate + CO2 + NADPH + H+ (R00267, EC 1.1.1.42). Catalysed by isocitrate dehydrogenase: idh2.

[Further reactions]
* Pyruvate + Thiamin diphosphate => 2-(alpha-Hydroxyethyl)thiamine diphosphate. Pyruvate + Thiamin diphosphate <=> 2-(alpha-Hydroxyethyl)thiamine diphosphate + CO2 (R00014, EC 1.2.4.1). Catalysed by pyruvate dehydrogenase E1 component subunit beta: pdhb (115557480).
* 2-(alpha-Hydroxyethyl)thiamine diphosphate + Enzyme N6-(lipoyl)lysine <=> [Dihydrolipoyllysine-residue acetyltransferase] S-acetyldihydrolipoyllysine + Thiamin diphosphate (R03270, EC 1.2.4.1). Catalysed by pyruvate dehydrogenase E1 component subunit beta: pdhb.
* [Dihydrolipoyllysine-residue acetyltransferase] S-acetyldihydrolipoyllysine <=> Acetyl-CoA + Enzyme N6-(dihydrolipoyl)lysine. Acetyl-CoA + Enzyme N6-(dihydrolipoyl)lysine <=> CoA + [Dihydrolipoyllysine-residue acetyltransferase] S-acetyldihydrolipoyllysine (R02569, EC 2.3.1.12). Catalysed by pyruvate dehydrogenase E2 component (dihydrolipoyllysine-residue acetyltransferase): dlat (115546446).
* Acetyl-CoA + Oxaloacetate <=> Citrate. ATP + Citrate + CoA <=> ADP + Orthophosphate + Acetyl-CoA + Oxaloacetate (R00352, EC 2.3.3.8). Catalysed by ATP citrate (pro-S)-lyase: 115531001, aclya (115535638).
* Oxaloacetate => Phosphoenolpyruvate. GTP + Oxaloacetate <=> GDP + Phosphoenolpyruvate + CO2 (R00431, EC 4.1.1.32). Catalysed by phosphoenolpyruvate carboxykinase (GTP): pck2 (115537353), pck1 (115557475).
* Oxaloacetate => Phosphoenolpyruvate. ITP + Oxaloacetate <=> IDP + Phosphoenolpyruvate + CO2 (R00726, EC 4.1.1.32). Catalysed by phosphoenolpyruvate carboxykinase (GTP): pck2, pck1.
* Pyruvate => Oxaloacetate. ATP + Pyruvate + HCO3- <=> ADP + Orthophosphate + Oxaloacetate (R00344, EC 6.4.1.1). Catalysed by pyruvate carboxylase: pc (115529545).

[Modules complete in this genome]
* Citrate cycle, first carbon oxidation, oxaloacetate => 2-oxoglutarate (M00010)
* Citrate cycle, second carbon oxidation, 2-oxoglutarate => oxaloacetate (M00011)
* Gluconeogenesis, oxaloacetate => fructose-6P (M00003)
